Proline degradation

Organism: Marchantia polymorpha
Source: Plant Reactome R-MPO-1119337; GO: L-proline catabolic process (GO:0006562)

Inferred computationally, by protein orthology, from the curated rice pathway; names of forms and residue numbers follow that pathway's proteins.

Parent pathway: Amino acid catabolism

Steps in order:

Step 1. Proline dehydrogenase
Reaction: FAD + L-Pro → FADH2 + 1PYR-5COOH
Compartment: mitochondrial matrix
Catalyst: Mp1g17910, proline dehydrogenase activity (EC 1.5.5.2)
Where:
  L-Pro = L-proline zwitterion
  1PYR-5COOH = (S)-1-pyrroline-5-carboxylate
Next: step 2

Step 2. 1-pyrroline-5-carboxylate dehydrogenase
Reaction: H2O + 1PYR-5COOH [mitochondrial matrix] + NAD+ [mitochondrial matrix] → NADH [mitochondrial matrix] + L-Glu [mitochondrial matrix]
Catalyst: Aldehyde dehydrogenase [mitochondrial matrix], L-glutamate gamma-semialdehyde dehydrogenase (NAD+) activity (EC 1.2.1.88)
Where:
  L-Glu = L-glutamate(1-)
  Aldehyde dehydrogenase = any of Mp1g22610, Mp8g17680, Mp6g21500

Members (4): Mp1g17910, Mp1g22610, Mp6g21500, Mp8g17680